Protein modification > glycosylation > N-linked glycosylation > DPMS dolichol-phosphate-mannose synthase complex > membrane-anchor component DPMS2
Aegilops tauschii, MapMan bin assignment (PLAZA 5.0)

Identifier: 18.1.1.2.2
Parent bin: Protein modification > glycosylation > N-linked glycosylation > DPMS dolichol-phosphate-mannose synthase complex

Genes assigned to this bin (1):
- AET4Gv20156100
